# Lipid metabolism > lipid degradation > phospholipase activities > phospholipase C activities > phospholipase C (nPLC)

Organism: Chenopodium quinoa
Source: MapMan bin assignment (PLAZA 5.0)

Genes assigned to this bin (11):
- AUR62029591
- AUR62034844
- AUR62038009
- LOC110683448 (non-specific phospholipase C1-like)
- LOC110688273 (non-specific phospholipase C1-like)
- LOC110700975 (non-specific phospholipase C2-like)
- LOC110702180 (non-specific phospholipase C3-like)
- LOC110720417 (non-specific phospholipase C4-like)
- LOC110720421 (non-specific phospholipase C4-like)
- LOC110720422 (non-specific phospholipase C4-like)
- LOC110736294 (non-specific phospholipase C2-like)

Identifier: 5.7.2.3.1
Parent bin: Lipid metabolism > lipid degradation > phospholipase activities > phospholipase C activities
